Pathway: Homologous recombination - Paludibacter propionicigenes
KEGG pathway ppn03440
Organism: Paludibacter propionicigenes (Prokaryotes > Bacteria > Bacteroidota > Paludibacter)
Genes are placed on KEGG's reference pathway by orthology. The organism may not use every step.
Class: Genetic Information Processing > Replication and repair

## Genes
  Palpr_2352: exonuclease RecJ [K07462; EC 3.1.-.-]
  Palpr_2919: single-strand binding protein [K03111]
  Palpr_0611: DNA replication and repair protein RecF [K03629]
  Palpr_2201: DNA repair protein RecO [K03584]
  Palpr_1074: DNA replication and repair protein RecR [K06187]
  Palpr_0196: RecA protein [K03553]
  Palpr_2197: DNA polymerase I [K02335; EC 2.7.7.7]
  Palpr_0998: Holliday junction DNA helicase subunit RuvA [K03550]
  Palpr_1937: Holliday junction DNA helicase subunit RuvB [K03551; EC 5.6.2.4]
  Palpr_1249: crossover junction endodeoxyribonuclease RuvC [K01159; EC 3.1.21.10]
  Palpr_2389: ATP-dependent DNA helicase RecG [K03655; EC 5.6.2.4]
  Palpr_1790: DNA polymerase III, alpha subunit [K02337; EC 2.7.7.7]
  Palpr_1795: DNA polymerase III, beta subunit [K02338; EC 2.7.7.7]
  Palpr_0142: DNA polymerase III, tau subunit [K02343; EC 2.7.7.7]
  Palpr_0729: DNA polymerase III, delta subunit [K02340; EC 2.7.7.7]
  Palpr_2409: putative DNA polymerase III, delta subunit [K02341; EC 2.7.7.7]
  Palpr_0916: Exonuclease RNase T and DNA polymerase III [K02342; EC 2.7.7.7]
  Palpr_1794: Exonuclease RNase T and DNA polymerase III [K02342; EC 2.7.7.7]
  Palpr_3000: Exonuclease RNase T and DNA polymerase III [K02342; EC 2.7.7.7]
  Palpr_1892: primosomal protein N' [K04066; EC 5.6.2.4]
